Pentose phosphate pathway in Cryptobacterium curtum DSM 15641
Subsystem of AGORA2 Cryptobacterium curtum DSM 15641, a genome-scale metabolic model of Cryptobacterium curtum DSM 15641, version 2.01. It holds 9 reactions and 8 genes.

- ATP + 2-deoxy-D-ribose => 2-deoxy-D-ribose 5-phosphate(2-) + ADP + H+ in the cytosol. Deoxyribokinase (EC 2.7.1.15), encoded by g.1643.peg.423. Rhea 30874; KEGG R02750; MetaNetX MNXR97781.
- ATP + D-ribose => ADP + H+ + alpha-D-Ribose 5-phosphate in the cytosol. Ribokinase (EC 2.7.1.15), encoded by g.1643.peg.423. MetaNetX MNXR103431.
- ATP + alpha-D-Ribose 5-phosphate <=> AMP + H+ + 5-Phospho-alpha-D-ribose 1-diphosphate in the cytosol. Phosphoribosylpyrophosphate Synthetase (EC 2.7.6.1), encoded by g.1643.peg.764. MetaNetX MNXR103215.
- alpha-D-Ribose 5-phosphate <=> D-ribulose 5-phosphate(2-) in the cytosol. Ribose-5-Phosphate Isomerase (EC 5.3.1.6), encoded by 469378.4.peg.891. MetaNetX MNXR104084.
- D-ribulose 5-phosphate(2-) <=> D-xylulose 5-phosphate(2-) in the cytosol. Ribulose 5-Phosphate 3-Epimerase (EC 5.1.3.1), encoded by g.1643.peg.823. KEGG R01529; MetaNetX MNXR104083.
- alpha-D-Ribose 5-phosphate + D-xylulose 5-phosphate(2-) <=> Glyceraldehyde 3-phosphate + Sedoheptulose 7-phosphate in the cytosol. Transketolase (EC 2.2.1.1), encoded by 469378.5.527_44.peg or 469378.5.528_43.peg. MetaNetX MNXR104868.
- Glyceraldehyde 3-phosphate + Sedoheptulose 7-phosphate <=> D-Erythrose 4-phosphate + D-Fructose 6-phosphate in the cytosol. Transaldolase (EC 2.2.1.2), encoded by 469378.5.888_41.peg. KEGG R01827; MetaNetX MNXR104715.
- D-Erythrose 4-phosphate + D-xylulose 5-phosphate(2-) <=> D-Fructose 6-phosphate + Glyceraldehyde 3-phosphate in the cytosol. Transketolase (EC 2.2.1.1), encoded by 469378.5.527_44.peg or 469378.5.528_43.peg. KEGG R01830; MetaNetX MNXR104869.
- ATP + D-ribulose => ADP + H+ + D-ribulose 5-phosphate(2-) in the cytosol. D-Ribulokinase (EC 2.7.1.47), encoded by g.1643.peg.1121.

Genes: g.1643.peg.423, g.1643.peg.764, g.1643.peg.1121, g.1643.peg.823, 469378.4.peg.891, 469378.5.888_41.peg, 469378.5.527_44.peg, 469378.5.528_43.peg